# Solute transport > carrier-mediated transport > APC superfamily > AAAP family > auxin transporter (AUX/LAX)

Organism: Elaeis guineensis
Source: MapMan bin assignment (PLAZA 5.0)

Genes assigned to this bin (5):
p5.00_sc00071_p0002, p5.00_sc00084_p0027, p5.00_sc00271_p0022, p5.00_sc01115_p0002, p5.00_sc00075_p0129

Identifier: 24.2.3.4.5
Parent bin: Solute transport > carrier-mediated transport > APC superfamily > AAAP family
